Organism: Crocuta crocuta. Proteins placed by automatic annotation (unreviewed entries).

Sub-pathway: 5,6,7,8-tetrahydrofolate from 7,8-dihydrofolate
Step 1 of 1: dihydrofolate reductase (EC 1.5.1.3). Genes: Dhfr_0 (FOF47_R22086, A0A6G1B3X5)
  (6S)-5,6,7,8-tetrahydrofolate + NADP(+) = 7,8-dihydrofolate + NADPH + H(+) [RHEA:15009]

Pathway: tetrahydrofolate biosynthesis (cofactor biosynthesis) in Crocuta crocuta.
